EMBL GEMs Desulfatitalea tepidiphila S28bF: Membrane Metabolism
Organism: Desulfatitalea tepidiphila S28bF
9 reactions and 3 genes.
The model file names no subsystems; reactions are grouped by the subsystem or pathway that their identifiers have in BiGG, VMH, KEGG or MetaCyc, so a group may be only a fragment of its pathway.

- 3 H+ + (S)-Methylmalonyl-CoA + 2 Nicotinamide adenine dinucleotide phosphate - reduced + Arachidic acid → CO2 + Coenzyme A + H2O + 2 Nicotinamide adenine dinucleotide phosphate + Methyl behenic acid in the cytosol. FASm220, encoded by WP_054031372.1.
- 3 H+ + (S)-Methylmalonyl-CoA + 2 Nicotinamide adenine dinucleotide phosphate - reduced + Methyl behenic acid → CO2 + Coenzyme A + H2O + 2 Nicotinamide adenine dinucleotide phosphate + Dimethyl lignoceric acid in the cytosol. FASm240, encoded by WP_054031372.1.
- 3 H+ + (S)-Methylmalonyl-CoA + 2 Nicotinamide adenine dinucleotide phosphate - reduced + Dimethyl lignoceric acid → CO2 + Coenzyme A + H2O + 2 Nicotinamide adenine dinucleotide phosphate + Tri-methyl hexacosanoate in the cytosol. FASm260, encoded by WP_054031372.1.
- 3 H+ + (S)-Methylmalonyl-CoA + 2 Nicotinamide adenine dinucleotide phosphate - reduced + Tri-methyl hexacosanoate → CO2 + Coenzyme A + H2O + 2 Nicotinamide adenine dinucleotide phosphate + Tetra-methyl octacosanoate in the cytosol. FASm280, encoded by WP_054031372.1.
- 2 H+ + 2 Tetra-methyl octacosanoate + Phthiocerol A → 2 H2O + Phthiocerol dimycocerosate A (Mtb) in the cytosol. PDIMAS, no gene assigned.
- 14 H+ + 2 Malonyl-CoA + 2 (S)-Methylmalonyl-CoA + 10 Nicotinamide adenine dinucleotide phosphate - reduced + Eicosanoyl-ACP (n-C20:0) → 2 CO2 + 4 Coenzyme A + 5 H2O + 10 Nicotinamide adenine dinucleotide phosphate + Phthiocerol precursor bound ACP in the cytosol. PREPTHS, encoded by WP_054029772.1 and WP_054031372.1 and WP_054031407.1.
- H2O + Phthiocerol precursor bound ACP → Acyl carrier protein + H+ + Phthiocerol precursor in the cytosol. PREPHACPH, no gene assigned.
- H+ + Phthiocerol precursor → CO2 + Phthiodolone in the cytosol. PHTHDLS, no gene assigned.
- S-Adenosyl-L-methionine + Nicotinamide adenine dinucleotide phosphate - reduced + Phthiodolone → S-Adenosyl-L-homocysteine + Nicotinamide adenine dinucleotide phosphate + Phthiocerol A in the cytosol. PHTHS, no gene assigned.

Genes: WP_054031372.1, WP_054029772.1, WP_054031407.1